Organism: Arabis alpina. Proteins placed by automatic annotation (unreviewed entries).

Member: UDP-glucose 4-epimerase (EC 5.1.3.2). Genes: AALP_Aa7g069700 (A0A087GGE8), AALP_Aa5g047500 (A0A087GUZ0), AALP_Aa1g140000 (A0A087HN38)
  UDP-alpha-D-glucose = UDP-alpha-D-galactose [RHEA:22168]

Pathway: galactose metabolism (carbohydrate metabolism) in Arabis alpina.
